# Vancomycin resistance - Staphylococcus lugdunensis HKU09-01
KEGG pathway slg01502
Organism: Staphylococcus lugdunensis HKU09-01 (Prokaryotes > Bacteria > Bacilli > Staphylococcus)
Projected from a reference pathway through KEGG orthologs, so not all of it need apply to this organism.
Class: Human Diseases > Drug resistance: antimicrobial

[Genes]
  SLGD_00939: D-alanine--D-alanine ligase [K01921; EC 6.3.2.4]
  SLGD_00946: Alanine racemase [K01775; EC 5.1.1.1]
  SLGD_01492: Putative alternative form of diaminopimelate epimerase [K01775; EC 5.1.1.1]
  SLGD_00940: UDP-N-acetylmuramoylalanyl-D-glutamyl-2,6-diaminopimelate-D-alanyl-D-alanine ligase [K01929; EC 6.3.2.10]
  SLGD_01721: Phospho-N-acetylmuramoyl-pentapeptide-transferase [K01000; EC 2.7.8.13]
  SLGD_01511: UDP-N-acetylglucosamine--N-acetylmuramyl-(pentapeptide) pyrophosphoryl-undecaprenol N-acetylglucosamine transferase [K02563; EC 2.4.1.227]
